Pathway: Arachidonic acid metabolism - Vollenhovia emeryi
KEGG pathway vem00590
Organism: Vollenhovia emeryi (Eukaryotes > Animals > Insects > Hymenoptera)
Genes are placed on KEGG's reference pathway by orthology. The organism may not use every step.
Class: Metabolism > Lipid metabolism

Reactions:
Phosphatidylcholine <=> Arachidonate. Phosphatidylcholine + H2O <=> 1-Acyl-sn-glycero-3-phosphocholine + Arachidonate (R01317, EC 3.1.1.4). Catalysed by secretory phospholipase A2: GXIVsPLA2 (105563230), 105563336, GIIIspla2 (105563540); phospholipase B1, membrane-associated: 105569880.
Prostaglandin H2 <=> Prostaglandin E2 (R02265, EC 5.3.99.3). Catalysed by microsomal prostaglandin-E synthase 2: Su(P) (105568678); cytosolic prostaglandin-E synthase: p23 (105561790).
(5Z,13E)-11alpha-Hydroxy-9,15-dioxoprost-5,13-dienoate => (5Z)-11alpha-Hydroxy-9,15-dioxoprostanoate. (5Z)-11alpha-Hydroxy-9,15-dioxoprostanoate + NAD+ <=> (5Z,13E)-11alpha-Hydroxy-9,15-dioxoprost-5,13-dienoate + NADH + H+ (R04556, EC 1.3.1.48). Catalysed by prostaglandin reductase 1: 105563688.
(5Z,13E)-11alpha-Hydroxy-9,15-dioxoprost-5,13-dienoate => (5Z)-11alpha-Hydroxy-9,15-dioxoprostanoate. (5Z)-11alpha-Hydroxy-9,15-dioxoprostanoate + NADP+ <=> (5Z,13E)-11alpha-Hydroxy-9,15-dioxoprost-5,13-dienoate + NADPH + H+ (R04557, EC 1.3.1.48). Catalysed by prostaglandin reductase 1: 105563688.
Prostaglandin E2 => Prostaglandin F2alpha. Prostaglandin F2alpha + NADP+ <=> Prostaglandin E2 + NADPH + H+ (R02581, EC 1.1.1.184, 1.1.1.189). Catalysed by carbonyl reductase 1: 105570263.
15(S)-HPETE => (15S)-15-Hydroxy-5,8,11-cis-13-trans-eicosatetraenoate. 2 Glutathione + 15(S)-HPETE <=> Glutathione disulfide + (15S)-15-Hydroxy-5,8,11-cis-13-trans-eicosatetraenoate + H2O (R07035, EC 1.11.1.12). Catalysed by phospholipid-hydroperoxide glutathione peroxidase: Gtpx (105566065).
Leukotriene B4 => 12-Keto-leukotriene B4. Leukotriene B4 + NAD+ <=> 12-Keto-leukotriene B4 + H+ + NADH (R03863, EC 1.3.1.48). Catalysed by prostaglandin reductase 1: 105563688.
Leukotriene B4 => 12-Keto-leukotriene B4. Leukotriene B4 + NADP+ <=> 12-Keto-leukotriene B4 + H+ + NADPH (R03864, EC 1.3.1.48). Catalysed by prostaglandin reductase 1: 105563688.
Leukotriene C4 => Leukotriene D4. Leukotriene C4 + H2O <=> Leukotriene D4 + L-Glutamate (R09875, EC 3.4.19.14). Catalysed by gamma-glutamyltranspeptidase / glutathione hydrolase / leukotriene-C4 hydrolase: 105558529, 105561842.
5(S)-HPETE => 5(S)-HETE. 2 Glutathione + 5(S)-HPETE <=> Glutathione disulfide + 5(S)-HETE + H2O (R07034, EC 1.11.1.12). Catalysed by phospholipid-hydroperoxide glutathione peroxidase: Gtpx.
12(S)-HPETE => 12(S)-HETE. 2 Glutathione + 12(S)-HPETE <=> Glutathione disulfide + 12(S)-HETE + H2O (R13043, EC 1.11.1.12). Catalysed by phospholipid-hydroperoxide glutathione peroxidase: Gtpx.
